EMBL GEMs Bacillus methanolicus MGA3: Glycine and Serine Metabolism
Organism: Bacillus methanolicus MGA3
7 reactions and 10 genes.
The model file names no subsystems; reactions are grouped by the subsystem or pathway that their identifiers have in BiGG, VMH, KEGG or MetaCyc, so a group may be only a fragment of its pathway.

- 3-Phospho-D-glycerate + NAD+ => 3-Phosphohydroxypyruvate + H+ + NADH in the cytosol. Phosphoglycerate dehydrogenase (EC 1.1.1.95), encoded by WP_004435356.1.
- 3-Phosphohydroxypyruvate + L-Glutamate => 2-Oxoglutarate + O-Phospho-L-serine in the cytosol. Phosphoserine transaminase (EC 2.6.1.52), encoded by WP_004433390.1.
- H2O + O-Phospho-L-serine => Phosphate + L-Serine in the cytosol. Phosphoserine phosphatase (L-serine) (EC 3.1.3.3), encoded by WP_003347942.1 or WP_003348418.1.
- L-Serine + 5,6,7,8-Tetrahydrofolate <=> Glycine + H2O + 5,10-Methylenetetrahydrofolate in the cytosol. Glycine hydroxymethyltransferase, reversible (EC 2.1.2.1), encoded by WP_003346825.1.
- Acetyl-CoA + Glycine <=> L-2-Amino-3-oxobutanoate + CoA in the cytosol. Glycine C-acetyltransferase (EC 2.3.1.37), encoded by WP_003349633.1 or WP_003349643.1.
- L-Serine => Ammonium + Pyruvate in the cytosol. L-serine deaminase (EC 4.3.1.19), encoded by WP_003348978.1 and WP_003348980.1.
- H2O + O2 + Sarcosine => Formaldehyde + Glycine + Hydrogen peroxide in the cytosol. Sarcosine oxidase (EC 1.5.3.1), encoded by WP_003348508.1.